# Solute transport > primary active transport > P-type ATPase superfamily > P5 family > P5-type cation-transporting ATPase (MIA)

Organism: Ceratophyllum demersum
Source: MapMan bin assignment (PLAZA 5.0)

Genes assigned to this bin (2):
- CDE02G1396
- CDE04G2131

Identifier: 24.1.2.5.1
Parent bin: Solute transport > primary active transport > P-type ATPase superfamily > P5 family
